L-proline biosynthesis in Sinorhizobium alkalisoli

Class: Amino-acid biosynthesis. Proteins placed by automatic annotation (unreviewed entries).

Sub-pathway: L-glutamate 5-semialdehyde from L-glutamate
Step 1 of 2: glutamate 5-kinase (EC 2.7.2.11). Genes: proB (A8M32_12715, A0A1E3VDD6)
  L-glutamate + ATP = L-glutamyl 5-phosphate + ADP [RHEA:14877]
Step 2 of 2: glutamate-5-semialdehyde dehydrogenase (EC 1.2.1.41). Genes: proA (A8M32_12710, A0A1E3VBH1)
  L-glutamate 5-semialdehyde + phosphate + NADP(+) = L-glutamyl 5-phosphate + NADPH + H(+) [RHEA:19541]

Sub-pathway: L-proline from L-glutamate 5-semialdehyde
Step 1 of 1: pyrroline-5-carboxylate reductase (EC 1.5.1.2). Genes: proC (A8M32_26475, A0A1E3V3J0), proC (A8M32_07300, A0A1E3VDY4)
  L-proline + NAD(+) = (S)-1-pyrroline-5-carboxylate + NADH + 2 H(+) [RHEA:14105]
  L-proline + NADP(+) = (S)-1-pyrroline-5-carboxylate + NADPH + 2 H(+) [RHEA:14109]
